CMP-3-deoxy-D-manno-octulosonate biosynthesis in Corallococcus aberystwythensis

Class: Nucleotide-sugar biosynthesis. Proteins placed by automatic annotation (unreviewed entries).

Sub-pathway: CMP-3-deoxy-D-manno-octulosonate from 3-deoxy-D-manno-octulosonate and CTP
Step 1 of 1: 3-deoxy-manno-octulosonate cytidylyltransferase (EC 2.7.7.38). Genes: kdsB (D7W81_28910, A0A3A8Q5J3)
  3-deoxy-alpha-D-manno-oct-2-ulosonate + CTP = CMP-3-deoxy-beta-D-manno-octulosonate + diphosphate [RHEA:23448]
